L-arginine biosynthesis in Marilutibacter penaei

Class: Amino-acid biosynthesis. Proteins placed by automatic annotation (unreviewed entries).

Sub-pathway: N(2)-acetyl-L-ornithine from L-glutamate
Step 2 of 4: acetylglutamate kinase (EC 2.7.2.8). Genes: H4F99_10650 (A0A7W3YEL5)
  N-acetyl-L-glutamate + ATP = N-acetyl-L-glutamyl 5-phosphate + ADP [RHEA:14629]
Step 3 of 4: N-acetyl-gamma-glutamyl-phosphate reductase (EC 1.2.1.38). Genes: argC (H4F99_10645, A0A7W3U4X4)
  N-acetyl-L-glutamate 5-semialdehyde + phosphate + NADP(+) = N-acetyl-L-glutamyl 5-phosphate + NADPH + H(+) [RHEA:21588]
Step 4 of 4: acetylornithine transaminase (EC 2.6.1.11). Genes: argD (H4F99_00025, A0A7W3YDB2)
  N(2)-acetyl-L-ornithine + 2-oxoglutarate = N-acetyl-L-glutamate 5-semialdehyde + L-glutamate [RHEA:18049]

Sub-pathway: carbamoyl phosphate from bicarbonate
Step 1 of 1: carbamoyl-phosphate synthase (glutamine-hydrolyzing) (EC 6.3.5.5). Genes: carA (H4F99_12345, A0A7W3YFA3)
  hydrogencarbonate + L-glutamine + 2 ATP + H2O = carbamoyl phosphate + L-glutamate + 2 ADP + phosphate + 2 H(+) [RHEA:18633]
  L-glutamine + H2O = L-glutamate + NH4(+) [RHEA:15889]
Step 1 of 1: carbamoyl-phosphate synthase (glutamine-hydrolyzing) (EC 6.3.5.5); carbamoyl-phosphate synthase (ammonia) (EC 6.3.4.16). Genes: carB (H4F99_12350, A0A7W3U5D9)
  hydrogencarbonate + L-glutamine + 2 ATP + H2O = carbamoyl phosphate + L-glutamate + 2 ADP + phosphate + 2 H(+) [RHEA:18633]
  hydrogencarbonate + NH4(+) + 2 ATP = carbamoyl phosphate + 2 ADP + phosphate + 2 H(+) [RHEA:18029]

Sub-pathway: L-arginine from L-ornithine and carbamoyl phosphate
Step 3 of 3: argininosuccinate lyase (EC 4.3.2.1). Genes: argH (H4F99_10640, A0A7W3U4R2)
  2-(N(omega)-L-arginino)succinate = fumarate + L-arginine [RHEA:24020]

Not placed at a step:
Member: N-acetylornithine carbamoyltransferase (EC 2.1.3.9). Genes: argF' (H4F99_10665, A0A7W3YF92)
  N(2)-acetyl-L-ornithine + carbamoyl phosphate = N(2)-acetyl-L-citrulline + phosphate + H(+) [RHEA:18609]
Member. Genes: argE' (H4F99_10655, A0A7W3YF48)
  N(2)-acetyl-L-citrulline + H2O = L-citrulline + acetate [RHEA:61092]
Other members. Genes: H4F99_10660 (A0A7W3YF77)
